AGORA2 Leptotrichia buccalis C 1013 b: Vitamin B2 metabolism
Organism: Leptotrichia buccalis C 1013 b
15 reactions and 12 genes.
Reactions are grouped by the subsystem they have in other AGORA2 strains.

1. 3,4-Dihydroxy-2-butanone-4-phosphate synthase, EC 4.1.99.12
   D-ribulose 5-phosphate(2-) => 3,4-dihydroxy-2-butanone 4-phosphate + Formate + proton  (cytoplasm)
   Genes: 523794.5.1581_6.peg
   MetaNetX MNXR26412

2. riboflavin synthase, EC 2.5.1.9
   4-(1-D-Ribitylamino)-5-aminouracil + 3,4-dihydroxy-2-butanone 4-phosphate => 6,7-Dimethyl-8-(1-D-ribityl)lumazine + 2 Water + hydrogenphosphate  (cytoplasm)
   Genes: 523794.5.1584_8.peg
   MetaNetX MNXR82301

3. riboflavin synthase, EC 2.5.1.9
   2 6,7-Dimethyl-8-(1-D-ribityl)lumazine => 4-(1-D-Ribitylamino)-5-aminouracil + Riboflavin  (cytoplasm)
   Genes: 523794.5.1582_10.peg
   MetaNetX MNXR84099

4. Riboflavin Kinase, EC 2.7.1.26
   ATP + Riboflavin => ADP + FMN + proton  (cytoplasm)
   Genes: 523794.5.1234_19_17.peg
   KEGG R00549; MetaNetX MNXR103429

5. FMN Adenylyltransferase, EC 2.7.7.2
   ATP + FMN + proton => Flavin adenine dinucleotide oxidized + Diphosphate  (cytoplasm)
   Genes: 523794.5.1234_19_17.peg
   Rhea 17240; KEGG R00161; MetaNetX MNXR95501

6. FAD reductase, EC 1.5.1.36, 1.5.1.37, 1.5.1.45
   Flavin adenine dinucleotide oxidized + proton + Nicotinamide adenine dinucleotide - reduced => Flavin adenine dinucleotide reduced + Nicotinamide adenine dinucleotide  (cytoplasm)
   Genes: g.1972.peg.2127
   Rhea 30150; KEGG R09748; MetaNetX MNXR99215

7. Ferroxidase, EC 1.16.3.1
   4 Fe2+ + 4 proton + O2 => 4 Fe3+ + 2 Water  (cytoplasm)
   Genes: g.1972.peg.1027
   MetaNetX MNXR2250

8. GTP cyclohydrolase II, EC 3.5.4.25
   GTP + 3 Water => 2,5-Diamino-6-hydroxy-4-(5-phosphoribosylamino)-pyrimidine + Formate + 2 proton + Diphosphate  (cytoplasm)
   Genes: 523794.5.1581_6.peg
   MetaNetX MNXR2835

9. diaminohydroxyphosphoribosylaminopyrimidine deaminase, EC 3.5.4.26
   2,5-Diamino-6-hydroxy-4-(5-phosphoribosylamino)-pyrimidine + Water + proton => 5-Amino-6-(5-phosphoribosylamino)uracil + Ammonium  (cytoplasm)
   Genes: g.1972.peg.996 and g.1972.peg.996
   MetaNetX MNXR82287

10. 5-amino-6-(5-phosphoribosylamino)uracil reductase, EC 1.1.1.193
   5-Amino-6-(5-phosphoribosylamino)uracil + proton + Nicotinamide adenine dinucleotide phosphate - reduced => 5-Amino-6-(5-phosphoribitylamino)uracil + Nicotinamide adenine dinucleotide phosphate  (cytoplasm)
   Genes: 523794.5.1583_2_5.peg
   MetaNetX MNXR745

11. pyrimidine phosphatase, EC 3.1.3.-
   5-Amino-6-(5-phosphoribitylamino)uracil + Water => 4-(1-D-Ribitylamino)-5-aminouracil + hydrogenphosphate  (cytoplasm)
   MetaNetX MNXR4352

12. GTP cyclohydrolase II (25drapp), EC 3.5.4.25
   GTP + 3 Water => 2,5-Diamino-6-(ribosylamino)-4-(3H)-pyrimidinone 5-phosphate + Formate + 2 proton + Diphosphate  (cytoplasm)
   Genes: 523794.5.peg.1581

13. diaminohydroxyphosphoribosylaminopryrimidine deaminase (25drapp), EC 3.5.4.26
   2,5-Diamino-6-(ribosylamino)-4-(3H)-pyrimidinone 5-phosphate + Water + proton => 5-Amino-6-(5-phosphoribosylamino)uracil + Ammonium  (cytoplasm)
   Genes: 523794.5.1583_2_5.peg

14. GTP diphosphokinase, EC 2.7.6.5
   ATP + GTP => AMP + Guanosine 3-diphosphate 5-triphosphate + proton  (cytoplasm)
   Genes: g.1972.peg.1864
   MetaNetX MNXR69192

15. 5-Nucleotidase (dTMP), EC 3.1.3.35, 3.1.3.5, 3.1.3.89
   Water + NMN => hydrogenphosphate + N-Ribosylnicotinamide  (cytoplasm)
   Genes: g.1972.peg.1465 or g.1972.peg.1437
   MetaNetX MNXR15016

Genes: 523794.5.1583_2_5.peg, 523794.5.1581_6.peg, g.1972.peg.996, g.1972.peg.2127, g.1972.peg.1027, 523794.5.1234_19_17.peg, 523794.5.peg.1581, g.1972.peg.1864, g.1972.peg.1465, g.1972.peg.1437, 523794.5.1584_8.peg, 523794.5.1582_10.peg